Organism: Leptospira wolbachii serovar Codice str. CDC. Proteins placed by automatic annotation (unreviewed entries).

Sub-pathway: UDP-alpha-D-glucuronate from UDP-alpha-D-glucose
Step 1 of 1: UDP-glucose 6-dehydrogenase (EC 1.1.1.22). Genes: LEP1GSC195_2378 (R9A2G0)
  UDP-alpha-D-glucose + 2 NAD(+) + H2O = UDP-alpha-D-glucuronate + 2 NADH + 3 H(+) [RHEA:23596]

Pathway: UDP-alpha-D-glucuronate biosynthesis (nucleotide-sugar biosynthesis) in Leptospira wolbachii serovar Codice str. CDC.
